Protoheme biosynthesis in Penicilliopsis zonata CBS 506.65

Class: Porphyrin-containing compound metabolism. Proteins placed by automatic annotation (unreviewed entries).

Other members. Genes: ASPZODRAFT_14398 (A0A1L9SM32)
